Clusters of the STRING functional association network
Organism: Manihot esculenta
Each line gives the genes, then the name.

A0A251J4D8, A0A251JBQ8, A0A251KIW4, A0A251KXJ4, A0A2C9VNL1, A0A2C9VX79 -> LIPIN family, and Phosphatidate (PA) phosphatase-related
A0A2C9UA93, A0A2C9VDQ7, A0A2C9W5Q4, A0A2C9WL87, A0A2C9WLN6 -> Diacylglycerol O-acyltransferase 1, and Diacylglycerol acyltransferase
A0A2C9UCG5, A0A2C9UCP0, A0A2C9UMT1, A0A2C9VEL4, A0A2C9VT04 -> Digalactosyldiacylglycerol synthase 1/2, and Monogalactosyldiacylglycerol (MGDG) synthase
A0A251KMQ4, A0A2C9UFM4, A0A2C9UL72, A0A2C9VBJ2, A0A2C9VGX7 -> Phosphonate and phosphinate metabolism
MANES_S019000, A0A251J3P3, A0A251JQJ7, A0A251K3N7, A0A251KX73, A0A251LJ35, A0A2C9U4A0, A0A2C9UG84, A0A2C9ULN0, A0A2C9UMZ4, A0A2C9UYU5, A0A2C9V1D9, A0A2C9V4Y9, A0A2C9V7J5, A0A2C9VBT9, A0A2C9VDH1, A0A2C9VDL8, A0A2C9VEQ1, A0A2C9VLI6, A0A2C9VN32, A0A2C9VPU9, A0A2C9VRF6, A0A2C9VSD7, A0A2C9VSZ8, A0A2C9VZQ1, A0A2C9W1H5, A0A2C9W1I4, A0A2C9W1K8, A0A2C9WEP8, A0A2C9WFT2, A0A2C9WLK6, A0A2C9WQD3, A0A2C9WQP8, A0A2C9WQZ6 -> Phospholipid/glycerol acyltransferase, and glycerol-3-phosphate dehydrogenase complex
MANES_S019000, A0A251J3P3, A0A251JQJ7, A0A251K3N7, A0A2C9U4A0, A0A2C9UG84, A0A2C9ULN0, A0A2C9UMZ4, A0A2C9UYU5, A0A2C9V1D9, A0A2C9V4Y9, A0A2C9V7J5, A0A2C9VBT9, A0A2C9VDH1, A0A2C9VEQ1, A0A2C9VLI6, A0A2C9VN32, A0A2C9VPU9, A0A2C9VSD7, A0A2C9W1H5, A0A2C9WEP8, A0A2C9WFT2, A0A2C9WLK6, A0A2C9WQD3, A0A2C9WQZ6 -> Phospholipid/glycerol acyltransferase, and glycerol-3-phosphate dehydrogenase complex
MANES_S019000, A0A2C9U4A0, A0A2C9UG84, A0A2C9ULN0, A0A2C9UMZ4, A0A2C9UYU5, A0A2C9V1D9, A0A2C9V4Y9, A0A2C9VBT9, A0A2C9VDH1, A0A2C9VEQ1, A0A2C9VLI6, A0A2C9VN32, A0A2C9VPU9, A0A2C9VSD7, A0A2C9WEP8, A0A2C9WFT2, A0A2C9WLK6, A0A2C9WQD3, A0A2C9WQZ6 -> Phospholipid/glycerol acyltransferase, and Alditol phosphate metabolic process
MANES_S019000, A0A2C9U4A0, A0A2C9UYU5, A0A2C9V4Y9, A0A2C9VBT9, A0A2C9VEQ1, A0A2C9VLI6, A0A2C9VN32, A0A2C9VPU9, A0A2C9VSD7, A0A2C9WFT2, A0A2C9WQD3 -> Mixed, incl. glycerol-3-phosphate 2-O-acyltransferase activity, and Triglyceride catabolism
MANES_S019000, A0A2C9UYU5, A0A2C9V4Y9, A0A2C9VN32, A0A2C9WQD3 -> Triglyceride catabolism, and Glycerol kinase activity
A0A251J3P3, A0A251JQJ7, A0A251K3N7, A0A2C9V7J5, A0A2C9W1H5 -> NAD-dependent glycerol-3-phosphate dehydrogenase N-terminus, and 1-acyl-sn-glycerol-3-phosphate acyltransferase
A0A251KX73, A0A251LJ35, A0A2C9VSZ8, A0A2C9W1K8, A0A2C9WQP8 -> Plasmalogen synthase activity, and Free fatty acids regulate insulin secretion
A0A140H8K6, A0A140H8Q1, A0A140H8T9, A0A2C9TZR0, A0A2C9U585 -> WRKY transcription factor, group IIc, and Phospholipase D, plant
MANES_S096300, A0A251JM11, A0A2C9U1L6, A0A2C9U252, A0A2C9U6Q8, A0A2C9U719, A0A2C9UA81, A0A2C9UB18, A0A2C9UGH2, A0A2C9UGU1, A0A2C9UQ27, A0A2C9UVF8, A0A2C9UVS8, A0A2C9UWV1, A0A2C9UX28, A0A2C9UYL6, A0A2C9UYV9, A0A2C9UZF2, A0A2C9V2B1, A0A2C9V2F9, A0A2C9V3N1, A0A2C9V4F7, A0A2C9V6H8, A0A2C9V732, A0A2C9VCG6, A0A2C9VDT0, A0A2C9VH40, A0A2C9VJN2, A0A2C9W0A6, A0A2C9W302, A0A2C9W435, A0A2C9W445, A0A2C9W4G5, A0A2C9WD29, A0A2C9WDC4, A0A2C9WED8, A0A2C9WF86, A0A2C9WFG2, A0A2C9WFI5, A0A2C9WFS3, A0A2C9WL10, A0A2C9WL45 -> Inositol phosphate metabolism
A0A2C9U1L6, A0A2C9U6Q8, A0A2C9UGH2, A0A2C9UGU1, A0A2C9UQ27, A0A2C9UVF8, A0A2C9UWV1, A0A2C9V2B1, A0A2C9V2F9, A0A2C9V4F7, A0A2C9V6H8, A0A2C9V732, A0A2C9VCG6, A0A2C9VDT0, A0A2C9VH40, A0A2C9VJN2, A0A2C9W0A6, A0A2C9W302, A0A2C9WD29, A0A2C9WDC4, A0A2C9WFG2, A0A2C9WFS3, A0A2C9WL10, A0A2C9WL45 -> Phosphatidylinositol-mediated signaling, and Phosphatidylinositol-4-phosphate 5-kinase, plant
A0A2C9U6Q8, A0A2C9UGH2, A0A2C9UGU1, A0A2C9UQ27, A0A2C9UVF8, A0A2C9UWV1, A0A2C9V2B1, A0A2C9V2F9, A0A2C9V4F7, A0A2C9V732, A0A2C9VCG6, A0A2C9VH40, A0A2C9VJN2, A0A2C9W0A6, A0A2C9W302, A0A2C9WD29, A0A2C9WDC4, A0A2C9WL10 -> Phosphatidylinositol-mediated signaling, and Phosphatidylinositol phosphate kinase activity
A0A2C9U6Q8, A0A2C9UGH2, A0A2C9UGU1, A0A2C9UQ27, A0A2C9UVF8, A0A2C9UWV1, A0A2C9V4F7, A0A2C9VH40, A0A2C9VJN2, A0A2C9WD29, A0A2C9WDC4, A0A2C9WL10 -> Mixed, incl. Phosphoinositide 3-kinase, accessory (PIK) domain, and phosphatidylinositol-4-phosphate phosphatase activity
A0A2C9UGU1, A0A2C9UQ27, A0A2C9UWV1, A0A2C9VH40, A0A2C9WDC4, A0A2C9WL10 -> Phosphoinositide 3-kinase, accessory (PIK) domain, and phosphatidylinositol-4-phosphate phosphatase activity
A0A251JM11, A0A2C9U252, A0A2C9U719, A0A2C9UA81, A0A2C9UB18, A0A2C9UYV9, A0A2C9UZF2, A0A2C9V3N1, A0A2C9W435, A0A2C9W445, A0A2C9WFI5 -> Synthesis of PIPs at the late endosome membrane
A0A251JM11, A0A2C9U719, A0A2C9UB18, A0A2C9UYV9, A0A2C9W435, A0A2C9WFI5 -> PAS complex, and Polyphosphoinositide phosphatase Fig4-like
MANES_S030900, A0A251J7V3, A0A251KPV4, A0A2C9TZT0, A0A2C9U2B9, A0A2C9U970, A0A2C9UAR9, A0A2C9UGW3, A0A2C9UJP4, A0A2C9UQG0, A0A2C9UWF5, A0A2C9UX12, A0A2C9UXV1, A0A2C9V2A1, A0A2C9V9B3, A0A2C9VA66, A0A2C9VFH7, A0A2C9VIX4, A0A2C9VL60, A0A2C9VZ23, A0A2C9VZR9, A0A2C9W4T2, A0A2C9WD34, A0A2C9WJ02, A0A2C9WLE6 -> Inositol metabolic process, and Inositol trisphosphate kinase activity
A0A251J7V3, A0A251KPV4, A0A2C9TZT0, A0A2C9U2B9, A0A2C9UGW3, A0A2C9UJP4, A0A2C9UX12, A0A2C9V2A1, A0A2C9VFH7, A0A2C9VIX4, A0A2C9VL60, A0A2C9VZ23, A0A2C9VZR9, A0A2C9WJ02 -> Inositol trisphosphate kinase activity, and Synthesis of pyrophosphates in the cytosol
A0A251KPV4, A0A2C9U2B9, A0A2C9V2A1, A0A2C9VL60, A0A2C9VZR9 -> Synthesis of IPs in the ER lumen, and Inositol trisphosphate kinase activity
A0A2C9TZT0, A0A2C9UGW3, A0A2C9UJP4, A0A2C9VFH7, A0A2C9VIX4, A0A2C9VZ23 -> Synthesis of pyrophosphates in the cytosol, and Inositol trisphosphate kinase activity
MANES_S030900, A0A2C9U970, A0A2C9UAR9, A0A2C9UQG0, A0A2C9UWF5, A0A2C9UXV1, A0A2C9V9B3, A0A2C9VA66, A0A2C9W4T2, A0A2C9WD34, A0A2C9WLE6 -> Inositol metabolic process, and Inositol 3-kinase activity
MANES_S030900, A0A2C9U970, A0A2C9UQG0, A0A2C9UWF5, A0A2C9VA66 -> Inositol biosynthetic process
MANES_S047300, MANES_S001600, A0A251IRQ0, A0A251J8P6, A0A251JGX8, A0A251KA86, A0A2C9U6M1, A0A2C9U9D8, A0A2C9UC78, A0A2C9UJW0, A0A2C9UMI5, A0A2C9UMS8, A0A2C9UP43, A0A2C9UUV0, A0A2C9UUW0, A0A2C9UYM0, A0A2C9UYR3, A0A2C9V045, A0A2C9V160, A0A2C9V3Z0, A0A2C9V7J7, A0A2C9VBG4, A0A2C9VQT8, A0A2C9VSA9, A0A2C9VY04, A0A2C9VZA8, A0A2C9W480, A0A2C9W9T1, A0A2C9WA25, A0A2C9WH82, A0A2C9WI13, A0A2C9WIV9, A0A2C9WLB9, A0A2C9WPP2, SACPD, FAD7 -> Fatty acid biosynthesis, and Fatty acid desaturase, N-terminal
MANES_S047300, MANES_S001600, A0A251IRQ0, A0A251JGX8, A0A2C9U6M1, A0A2C9U9D8, A0A2C9UC78, A0A2C9UJW0, A0A2C9UMI5, A0A2C9UMS8, A0A2C9UP43, A0A2C9UUW0, A0A2C9UYM0, A0A2C9UYR3, A0A2C9V045, A0A2C9V160, A0A2C9VBG4, A0A2C9VSA9, A0A2C9VY04, A0A2C9VZA8, A0A2C9W480, A0A2C9W9T1, A0A2C9WA25, A0A2C9WH82, A0A2C9WI13, A0A2C9WIV9, A0A2C9WPP2, SACPD, FAD7 -> Fatty acid biosynthesis
MANES_S047300, MANES_S001600, A0A251IRQ0, A0A251JGX8, A0A2C9U6M1, A0A2C9U9D8, A0A2C9UC78, A0A2C9UJW0, A0A2C9UMS8, A0A2C9UYM0, A0A2C9UYR3, A0A2C9V045, A0A2C9V160, A0A2C9VBG4, A0A2C9VSA9, A0A2C9VY04, A0A2C9W480, A0A2C9W9T1, A0A2C9WA25, A0A2C9WH82, A0A2C9WI13, A0A2C9WIV9, A0A2C9WPP2 -> Fatty acid biosynthesis
MANES_S047300, MANES_S001600, A0A251IRQ0, A0A251JGX8, A0A2C9U6M1, A0A2C9U9D8, A0A2C9UJW0, A0A2C9UMS8, A0A2C9UYR3, A0A2C9V045, A0A2C9VBG4, A0A2C9VSA9, A0A2C9VY04, A0A2C9W9T1, A0A2C9WA25, A0A2C9WPP2 -> Long-chain fatty acid-CoA ligase activity, and Acyl-ACP thioesterase
MANES_S047300, A0A251IRQ0, A0A251JGX8, A0A2C9U6M1, A0A2C9U9D8, A0A2C9UJW0, A0A2C9VBG4, A0A2C9VY04, A0A2C9W9T1, A0A2C9WA25 -> Long-chain fatty acid-CoA ligase activity, and Acyl-ATP thioesterase
A0A251IRQ0, A0A251JGX8, A0A2C9U6M1, A0A2C9UJW0, A0A2C9VY04 -> Free fatty acids regulate insulin secretion, and Very long-chain fatty acid-CoA ligase activity
A0A2C9UMI5, A0A2C9UP43, A0A2C9VZA8, SACPD, FAD7 -> acyl-CoA desaturase activity, and Oleoyl-[acyl-carrier-protein] hydrolase activity
A0A251J8P6, A0A251KA86, A0A2C9UUV0, A0A2C9V3Z0, A0A2C9V7J7, A0A2C9VQT8, A0A2C9WLB9 -> Mixed, incl. Fatty acid desaturase, N-terminal, and Regulation of ATP metabolic process
MANES_S061500, MANES_S009400, MANES_S009300, A0A2C9TZP8, A0A2C9U8E7, A0A2C9UA86, A0A2C9UCE8, A0A2C9UDI1, A0A2C9ULM6, A0A2C9UM58, A0A2C9UN71, A0A2C9UP40, A0A2C9URN8, A0A2C9UST3, A0A2C9USX7, A0A2C9V146, A0A2C9V4E3, A0A2C9VBL6, A0A2C9VKI9, A0A2C9VN15, A0A2C9VWP8, A0A2C9W6B6, A0A2C9W899, A0A2C9WBJ5, A0A2C9WFC5, A0A2C9WGH9, A0A2C9WIG7, A0A2C9WIP4 -> Fatty acid elongation
MANES_S061500, MANES_S009400, MANES_S009300, A0A2C9TZP8, A0A2C9U8E7, A0A2C9UCE8, A0A2C9UDI1, A0A2C9ULM6, A0A2C9UN71, A0A2C9UP40, A0A2C9URN8, A0A2C9UST3, A0A2C9USX7, A0A2C9V146, A0A2C9V4E3, A0A2C9VKI9, A0A2C9VWP8, A0A2C9W899, A0A2C9WBJ5, A0A2C9WFC5, A0A2C9WGH9, A0A2C9WIG7 -> Fatty acid elongation
MANES_S009400, MANES_S009300, A0A2C9TZP8, A0A2C9U8E7, A0A2C9ULM6, A0A2C9UN71, A0A2C9UP40, A0A2C9URN8, A0A2C9UST3, A0A2C9USX7, A0A2C9V146, A0A2C9V4E3, A0A2C9VKI9, A0A2C9VWP8, A0A2C9WBJ5, A0A2C9WFC5, A0A2C9WIG7 -> Fatty acid elongation
A0A2C9U8E7, A0A2C9ULM6, A0A2C9UN71, A0A2C9UP40, A0A2C9URN8, A0A2C9UST3, A0A2C9USX7, A0A2C9V146, A0A2C9V4E3, A0A2C9VKI9, A0A2C9VWP8, A0A2C9WBJ5 -> Fatty acid elongation
A0A2C9ULM6, A0A2C9UN71, A0A2C9URN8, A0A2C9UST3, A0A2C9V4E3, A0A2C9VKI9, A0A2C9WBJ5 -> Mixed, incl. Fatty acid elongase complex, and acetoacetyl-CoA reductase activity
A0A251ISP3, A0A2C9U9K0, A0A2C9UEG6, A0A2C9UXB3, A0A2C9VB87, A0A2C9VWW0, A0A2C9VY23, A0A2C9W356, A0A2C9W5N5, A0A2C9WBG4, A0A2C9WIG6, A0A2C9WM73, A0A2C9WN85 -> Recycling of eIF2:GDP
A0A2C9VB87, A0A2C9VWW0, A0A2C9W356, A0A2C9W5N5, A0A2C9WIG6, A0A2C9WM73 -> Eukaryotic translation initiation factor 2B complex
